# Vesicle trafficking > post-Golgi trafficking > clathrin coated vesicle (CCV) machinery > AP-5 cargo adaptor complex

Organism: Solanum tuberosum
Source: MapMan bin assignment (PLAZA 5.0)

Vesicle trafficking > post-Golgi trafficking > clathrin coated vesicle (CCV) machinery > AP-5 cargo adaptor complex > large subunit zeta (AP5Z) (1):
PGSC0003DMG403014396

Vesicle trafficking > post-Golgi trafficking > clathrin coated vesicle (CCV) machinery > AP-5 cargo adaptor complex > large subunit beta (AP5B) (1):
LOC102605092

Identifier: 22.3.1.6
Parent bin: Vesicle trafficking > post-Golgi trafficking > clathrin coated vesicle (CCV) machinery
Child terms with annotated genes: Vesicle trafficking > post-Golgi trafficking > clathrin coated vesicle (CCV) machinery > AP-5 cargo adaptor complex > large subunit zeta (AP5Z) (1); Vesicle trafficking > post-Golgi trafficking > clathrin coated vesicle (CCV) machinery > AP-5 cargo adaptor complex > large subunit beta (AP5B) (1)
